One subsystem of EMBL GEMs Halomonas taeanensis BH539, a genome-scale metabolic model of Halomonas taeanensis BH539: 12 reactions and 8 genes.
The model file names no subsystems; reactions are grouped by the subsystem or pathway that their identifiers have in BiGG, VMH, KEGG or MetaCyc, so a group may be only a fragment of its pathway.

1. N-Acetylneuraminate pyruvate-lyase, EC 2.5.1.56
   N-Acetyl-D-mannosamine + H2O + Phosphoenolpyruvate => N-Acetylneuraminate + Phosphate  (cytosol)
   Genes: WP_092523682.1

2. Murein D,D-carboxypeptidase (murein5p3p) (periplasm), EC 3.4.16.4
   H2O + Two linked disacharide pentapeptide and tripeptide murein units (uncrosslinked, middle of chain) => D-Alanine + Two linked disacharide tetrapeptide and tripeptide murein units (uncrosslinked, middle of chain)  (periplasm)
   Genes: WP_092525937.1 or WP_092527565.1

3. Murein L,D-carboxypeptidase (murein4p3p) (periplasm), EC 3.4.17.13
   H2O + Two linked disacharide tetrapeptide and tripeptide murein units (uncrosslinked, middle of chain) => D-Alanine + Two linked disacharide tripeptide murein units (uncrosslinked, middle of chain)  (periplasm)

4. Murein polymerizing transglycosylase
   2 Undecaprenyl-diphospho-N-acetylmuramoyl-(N-acetylglucosamine)-L-ala-D-glu-meso-2,6-diaminopimeloyl-D-ala-D-ala [cytosol] => 2 H+ [cytosol] + 2 Undecaprenyl diphosphate [cytosol] + Two linked disacharide pentapeptide murein units (uncrosslinked, middle of chain) [periplasm]
   Genes: WP_092522998.1 or (WP_092522998.1 and WP_092527282.1)

5. Murein crosslinking transpeptidase 1A:(A2pm->D-ala) (periplasm)
   Two linked disacharide pentapeptide murein units (uncrosslinked, middle of chain) => D-Alanine + Two disacharide linked murein units, pentapeptide crosslinked tetrapeptide (A2pm->D-ala) (middle of chain)  (periplasm)
   Genes: WP_092522998.1 or WP_092524631.1 or WP_092527387.1

6. Murein D,D-carboxypeptidase (murein5px4p) (periplasm), EC 3.4.16.4
   H2O + Two disacharide linked murein units, pentapeptide crosslinked tetrapeptide (A2pm->D-ala) (middle of chain) => D-Alanine + Two disacharide linked murein units, tetrapeptide corsslinked tetrapeptide (A2pm->D-ala) (middle of chain)  (periplasm)
   Genes: WP_092525937.1 or WP_092527565.1

7. Murein crosslinking transpeptidase 1B:(A2pm->A2pm) (periplasm)
   Two linked disacharide pentapeptide murein units (uncrosslinked, middle of chain) => D-Alanyl-D-alanine + Two disacharide linked murein units, pentapeptide corsslinked tripeptide (A2pm->A2pm) (middle of chain)  (periplasm)
   Genes: WP_092522998.1

8. Murein D,D-carboxypeptidase (murein5p5p) (periplasm), EC 3.4.16.4
   H2O + Two linked disacharide pentapeptide murein units (uncrosslinked, middle of chain) => D-Alanine + Two linked disacharide pentapeptide and tetrapeptide murein units (uncrosslinked, middle of chain)  (periplasm)
   Genes: WP_092525937.1 or WP_092527565.1

9. Murein D,D-carboxypeptidase (murein5p4p) (periplasm), EC 3.4.16.4
   H2O + Two linked disacharide pentapeptide and tetrapeptide murein units (uncrosslinked, middle of chain) => D-Alanine + Two linked disacharide tetrapeptide murein units (uncrosslinked, middle of chain)  (periplasm)
   Genes: WP_092525937.1 or WP_092527565.1

10. Murein polymerizing transglycosylase 2 (three linked units)
   Undecaprenyl-diphospho-N-acetylmuramoyl-(N-acetylglucosamine)-L-ala-D-glu-meso-2,6-diaminopimeloyl-D-ala-D-ala [cytosol] + Two linked disacharide pentapeptide murein units (uncrosslinked, middle of chain) [periplasm] => H+ [cytosol] + Undecaprenyl diphosphate [cytosol] + Three linked disacharide pentapeptide murein units (uncrosslinked, middle of chain) [periplasm]
   Genes: WP_092522998.1 or WP_092523433.1 or (WP_092522998.1 and WP_092527282.1)

11. Murein crosslinking transpeptidase 1A:(A2pm->D-ala) (periplasm)
   Three linked disacharide pentapeptide murein units (uncrosslinked, middle of chain) => 2 D-Alanine + Three disacharide linked murein units (pentapeptide crosslinked tetrapeptide (A2pm->D-ala) tetrapeptide corsslinked tetrapeptide (A2pm->D-ala)) (middle of chain)  (periplasm)
   Genes: WP_092522998.1 or WP_092524631.1 or WP_092527387.1

12. Murein D,D-carboxypeptidase (murein5px4px4p) (periplasm), EC 3.4.16.4
   H2O + Three disacharide linked murein units (pentapeptide crosslinked tetrapeptide (A2pm->D-ala) tetrapeptide corsslinked tetrapeptide (A2pm->D-ala)) (middle of chain) => D-Alanine + Three disacharide linked murein units (tetrapeptide crosslinked tetrapeptide (A2pm->D-ala) & tetrapeptide corsslinked tetrapeptide (A2pm->D-ala)) (middle of chain)  (periplasm)
   Genes: WP_092525937.1 or WP_092527565.1

Genes: WP_092523682.1, WP_092522998.1, WP_092524631.1, WP_092527387.1, WP_092525937.1, WP_092527565.1, WP_092527282.1, WP_092523433.1

Subsystem: Murein Biosynthesis